Organism: Ktedonosporobacter rubrisoli. Proteins placed by automatic annotation (unreviewed entries).

Sub-pathway: 5-phospho-alpha-D-ribose 1-diphosphate from D-ribose 5-phosphate (route I)
Step 1 of 1: ribose-phosphate diphosphokinase (EC 2.7.6.1). Genes: prs (EPA93_33770, A0A4P6JY14)
  D-ribose 5-phosphate + ATP = 5-phospho-alpha-D-ribose 1-diphosphate + AMP + H(+) [RHEA:15609]

Not placed at a step:
Member: phosphopentomutase (EC 5.4.2.7). Genes: deoB (EPA93_42260, A0A4P6K297)
  2-deoxy-alpha-D-ribose 1-phosphate = 2-deoxy-D-ribose 5-phosphate [RHEA:27658]
  alpha-D-ribose 1-phosphate = D-ribose 5-phosphate [RHEA:18793]

Pathway: 5-phospho-alpha-D-ribose 1-diphosphate biosynthesis (metabolic intermediate biosynthesis) in Ktedonosporobacter rubrisoli.
